Phosphatidylethanolamine biosynthesis in Planococcus salinus

Class: Phospholipid metabolism. Proteins placed by automatic annotation (unreviewed entries).

Sub-pathway: phosphatidylethanolamine from CDP-diacylglycerol
Step 2 of 2: phosphatidylserine decarboxylase (EC 4.1.1.65). Genes: psd (EEX84_01150, A0A3M8PB95)
  a 1,2-diacyl-sn-glycero-3-phospho-L-serine + H(+) = a 1,2-diacyl-sn-glycero-3-phosphoethanolamine + CO2 [RHEA:20828]
